One subsystem of EMBL GEMs Celeribacter ethanolicus NH195, a genome-scale metabolic model of Celeribacter ethanolicus NH195: 112 reactions and 13 genes.
The model file names no subsystems; reactions are grouped by the subsystem or pathway that their identifiers have in BiGG, VMH, KEGG or MetaCyc, so a group may be only a fragment of its pathway.

1. 2-acyl-glycerophospho-ethanolamine acyltransferase (n-C14:0)
   2-Acyl-sn-glycero-3-phosphoethanolamine (n-C14:0) + ATP + Tetradecanoate (n-C14:0) -> AMP + Phosphatidylethanolamine (ditetradecanoyl, n-C14:0) + Diphosphate  (cytosol)

2. 2-acyl-glycerophospho-ethanolamine acyltransferase (n-C16:1)
   2-Acyl-sn-glycero-3-phosphoethanolamine (n-C16:1) + ATP + Hexadecenoate (n-C16:1) -> AMP + Phosphatidylethanolamine (dihexadec-9enoyl, n-C16:1) + Diphosphate  (cytosol)

3. 2-acyl-glycerophospho-ethanolamine acyltransferase (n-C18:1)
   2-Acyl-sn-glycero-3-phosphoethanolamine (n-C18:1) + ATP + Octadecenoate (n-C18:1) -> AMP + Phosphatidylethanolamine (dioctadec-11-enoyl, n-C18:1) + Diphosphate  (cytosol)

4. Acyl-(acyl carrier protein):phosphate acyltransferase (C12:0)
   Dodecanoyl-ACP (n-C12:0ACP) + H+ + Phosphate -> Acyl carrier protein + Dodecanoly-phosphate (n-C12:0)  (cytosol)
   Genes: WP_066701779.1 or (WP_009571390.1 and WP_066701779.1)

5. Acyl-phosphate:glycerol-3-phosphate acyltransferase (C12:0)
   Dodecanoly-phosphate (n-C12:0) + Glycerol 3-phosphate -> 1-dodecanoyl-sn-glycerol 3-phosphate + H+ + Phosphate  (cytosol)
   Genes: WP_066702466.1

6. 1-tetradecanoyl-sn-glycerol 3-phosphate O-acyltransferase (n-C12:0), EC 2.3.1.51
   1-dodecanoyl-sn-glycerol 3-phosphate + Dodecanoyl-ACP (n-C12:0ACP) -> Acyl carrier protein + 1,2-didodecanoyl-sn-glycerol 3-phosphate  (cytosol)
   Genes: WP_066702566.1

7. CDP-diacylglycerol synthetase (n-C12:0), EC 2.7.7.41
   CTP + H+ + 1,2-didodecanoyl-sn-glycerol 3-phosphate -> CDP-1,2-didodecanoylglycerol + Diphosphate  (cytosol)
   Genes: WP_066709647.1

8. Phosphatidylglycerol synthase (n-C12:0), EC 2.7.8.5
   CDP-1,2-didodecanoylglycerol + Glycerol 3-phosphate -> CMP + H+ + Phosphatidylglycerophosphate (didodecanoyl, n-C12:0)  (cytosol)
   Genes: WP_066702440.1

9. Phosphatidylglycerol phosphate phosphatase (n-C14:0), EC 3.1.3.27
   H2O + Phosphatidylglycerophosphate (didodecanoyl, n-C12:0) -> Phosphatidylglycerol (didodecanoyl, n-C12:0) + Phosphate  (cytosol)
   Genes: WP_066705016.1

10. Phosphatidylserine syntase (n-C12:0), EC 2.7.8.8
   CDP-1,2-didodecanoylglycerol + L-Serine -> CMP + H+ + Phosphatidylserine (didodecanoyl, n-C12:0)  (cytosol)

11. Phosphatidylserine decarboxylase (n-C12:0), EC 4.1.1.65
   H+ + Phosphatidylserine (didodecanoyl, n-C12:0) -> CO2 + Phosphatidylethanolamine (didodecanoyl, n-C12:0)  (cytosol)

12. Phosphatidate phosphatase (n-C12:0)
   H2O + 1,2-didodecanoyl-sn-glycerol 3-phosphate -> 1,2-Diacyl-sn-glycerol (didodecanoyl, n-C12:0) + Phosphate  (cytosol)

13. Diacylglycerol kinase (n-C12:0)
   1,2-Diacyl-sn-glycerol (didodecanoyl, n-C12:0) + ATP -> ADP + H+ + 1,2-didodecanoyl-sn-glycerol 3-phosphate  (cytosol)
   Genes: WP_066701530.1 or WP_066710438.1

14. Acyl-(acyl carrier protein):phosphate acyltransferase (C14:0)
   H+ + Myristoyl-ACP (n-C14:0ACP) + Phosphate -> Acyl carrier protein + Tetradecanoyl-phosphate (n-C14:0)  (cytosol)
   Genes: WP_066701779.1 or (WP_009571390.1 and WP_066701779.1)

15. Acyl-phosphate:glycerol-3-phosphate acyltransferase (C14:0)
   Glycerol 3-phosphate + Tetradecanoyl-phosphate (n-C14:0) -> 1-tetradecanoyl-sn-glycerol 3-phosphate + H+ + Phosphate  (cytosol)
   Genes: WP_066702466.1

16. 1-tetradecanoyl-sn-glycerol 3-phosphate O-acyltransferase (n-C14:0), EC 2.3.1.51
   1-tetradecanoyl-sn-glycerol 3-phosphate + Myristoyl-ACP (n-C14:0ACP) -> Acyl carrier protein + 1,2-ditetradecanoyl-sn-glycerol 3-phosphate  (cytosol)
   Genes: WP_066702566.1

17. CDP-diacylglycerol synthetase (n-C14:0), EC 2.7.7.41
   CTP + H+ + 1,2-ditetradecanoyl-sn-glycerol 3-phosphate -> CDP-1,2-ditetradecanoylglycerol + Diphosphate  (cytosol)
   Genes: WP_066709647.1

18. Phosphatidylglycerol synthase (n-C14:0)
   CDP-1,2-ditetradecanoylglycerol + Glycerol 3-phosphate -> CMP + H+ + Phosphatidylglycerophosphate (ditetradecanoyl, n-C14:0)  (cytosol)
   Genes: WP_066702440.1

19. Phosphatidylglycerol phosphate phosphatase (n-C14:0)
   H2O + Phosphatidylglycerophosphate (ditetradecanoyl, n-C14:0) -> Phosphatidylglycerol (ditetradecanoyl, n-C14:0) + Phosphate  (cytosol)
   Genes: WP_066705016.1

20. Phosphatidate phosphatase (n-C14:0)
   H2O + 1,2-ditetradecanoyl-sn-glycerol 3-phosphate -> 1,2-Diacyl-sn-glycerol (ditetradecanoyl, n-C14:0) + Phosphate  (cytosol)

21. Diacylglycerol kinase (n-C14:0)
   1,2-Diacyl-sn-glycerol (ditetradecanoyl, n-C14:0) + ATP -> ADP + H+ + 1,2-ditetradecanoyl-sn-glycerol 3-phosphate  (cytosol)
   Genes: WP_066701530.1 or WP_066710438.1

22. Acyl-(acyl carrier protein):phosphate acyltransferase (C14:1)
   H+ + Phosphate + Cis-tetradec-7-enoyl-[acyl-carrier protein] (n-C14:1) -> Acyl carrier protein + Tetradecanoyl-phosphate (n-C14:1)  (cytosol)
   Genes: WP_066701779.1 or (WP_009571390.1 and WP_066701779.1)

23. Acyl-phosphate:glycerol-3-phosphate acyltransferase (C14:1)
   Glycerol 3-phosphate + Tetradecanoyl-phosphate (n-C14:1) -> 1-tetradec-7-enoyl-sn-glycerol 3-phosphate + H+ + Phosphate  (cytosol)
   Genes: WP_066702466.1

24. 1-tetradec-7-enoyl-sn-glycerol 3-phosphate O-acyltransferase (n-C14:1), EC 2.3.1.51
   1-tetradec-7-enoyl-sn-glycerol 3-phosphate + Cis-tetradec-7-enoyl-[acyl-carrier protein] (n-C14:1) -> Acyl carrier protein + 1,2-ditetradec-7-enoyl-sn-glycerol 3-phosphate  (cytosol)
   Genes: WP_066702566.1

25. CDP-diacylglycerol synthetase (n-C14:1), EC 2.7.7.41
   CTP + H+ + 1,2-ditetradec-7-enoyl-sn-glycerol 3-phosphate -> CDP-1,2-ditetradec-7-enoylglycerol + Diphosphate  (cytosol)
   Genes: WP_066709647.1

26. Phosphatidylglycerol synthase (n-C14:1)
   CDP-1,2-ditetradec-7-enoylglycerol + Glycerol 3-phosphate -> CMP + H+ + Phosphatidylglycerophosphate (ditetradec-7-enoyl, n-C14:1)  (cytosol)
   Genes: WP_066702440.1

27. Phosphatidylglycerol phosphate phosphatase (n-C14:1)
   H2O + Phosphatidylglycerophosphate (ditetradec-7-enoyl, n-C14:1) -> Phosphatidylglycerol (ditetradec-7-enoyl, n-C14:1) + Phosphate  (cytosol)
   Genes: WP_066705016.1

28. Acyl-(acyl carrier protein):phosphate acyltransferase (C16:0)
   H+ + Palmitoyl-ACP (n-C16:0ACP) + Phosphate -> Acyl carrier protein + Hexadecanoyl-phosphate (n-C16:0)  (cytosol)
   Genes: WP_066701779.1 or (WP_009571390.1 and WP_066701779.1)

29. Acyl-phosphate:glycerol-3-phosphate acyltransferase (C16:0)
   Glycerol 3-phosphate + Hexadecanoyl-phosphate (n-C16:0) -> 1-hexadecanoyl-sn-glycerol 3-phosphate + H+ + Phosphate  (cytosol)
   Genes: WP_066702466.1

30. 1-hexadecanoyl-sn-glycerol 3-phosphate O-acyltransferase (n-C16:0), EC 2.3.1.51
   1-hexadecanoyl-sn-glycerol 3-phosphate + Palmitoyl-ACP (n-C16:0ACP) -> Acyl carrier protein + 1,2-dihexadecanoyl-sn-glycerol 3-phosphate  (cytosol)
   Genes: WP_066702566.1

31. CDP-diacylglycerol synthetase (n-C16:0), EC 2.7.7.41
   CTP + H+ + 1,2-dihexadecanoyl-sn-glycerol 3-phosphate -> CDP-1,2-dihexadecanoylglycerol + Diphosphate  (cytosol)
   Genes: WP_066709647.1

32. Phosphatidylglycerol synthase (n-C16:0), EC 2.7.8.5
   CDP-1,2-dihexadecanoylglycerol + Glycerol 3-phosphate -> CMP + H+ + Phosphatidylglycerophosphate (dihexadecanoyl, n-C16:0)  (cytosol)
   Genes: WP_066702440.1

33. Phosphatidylglycerol phosphate phosphatase (n-C16:0), EC 3.1.3.27
   H2O + Phosphatidylglycerophosphate (dihexadecanoyl, n-C16:0) -> Phosphatidylglycerol (dihexadecanoyl, n-C16:0) + Phosphate  (cytosol)
   Genes: WP_066705016.1

34. Phosphatidylserine syntase (n-C16:0), EC 2.7.8.8
   CDP-1,2-dihexadecanoylglycerol + L-Serine -> CMP + H+ + Phosphatidylserine (dihexadecanoyl, n-C16:0)  (cytosol)

35. Phosphatidylserine decarboxylase (n-C16:0), EC 4.1.1.65
   H+ + Phosphatidylserine (dihexadecanoyl, n-C16:0) -> CO2 + Phosphatidylethanolamine (dihexadecanoyl, n-C16:0)  (cytosol)

36. Phosphatidate phosphatase (n-C16:0), EC 3.1.3.4
   H2O + 1,2-dihexadecanoyl-sn-glycerol 3-phosphate -> 1,2-Diacyl-sn-glycerol (dihexadecanoyl, n-C16:0) + Phosphate  (cytosol)

37. Diacylglycerol kinase (n-C16:0), EC 2.7.1.107
   1,2-Diacyl-sn-glycerol (dihexadecanoyl, n-C16:0) + ATP -> ADP + H+ + 1,2-dihexadecanoyl-sn-glycerol 3-phosphate  (cytosol)
   Genes: WP_066701530.1 or WP_066710438.1

38. Acyl-(acyl carrier protein):phosphate acyltransferase (C16:1)
   H+ + Cis-hexadec-9-enoyl-[acyl-carrier protein] (n-C16:1) + Phosphate -> Acyl carrier protein + Hexadecanoyl-phosphate (n-C16:1)  (cytosol)
   Genes: WP_066701779.1 or (WP_009571390.1 and WP_066701779.1)

39. Acyl-phosphate:glycerol-3-phosphate acyltransferase (C16:1)
   Glycerol 3-phosphate + Hexadecanoyl-phosphate (n-C16:1) -> 1-hexadec-9-enoyl-sn-glycerol 3-phosphate + H+ + Phosphate  (cytosol)
   Genes: WP_066702466.1

40. 1-hexadec-7-enoyl-sn-glycerol 3-phosphate O-acyltransferase (n-C16:1), EC 2.3.1.51
   1-hexadec-9-enoyl-sn-glycerol 3-phosphate + Cis-hexadec-9-enoyl-[acyl-carrier protein] (n-C16:1) -> Acyl carrier protein + 1,2-dihexadec-9-enoyl-sn-glycerol 3-phosphate  (cytosol)
   Genes: WP_066702566.1

41. CDP-diacylglycerol synthetase (n-C16:1), EC 2.7.7.41
   CTP + H+ + 1,2-dihexadec-9-enoyl-sn-glycerol 3-phosphate -> CDP-1,2-dihexadec-9-enoylglycerol + Diphosphate  (cytosol)
   Genes: WP_066709647.1

42. Phosphatidylglycerol synthase (n-C16:1), EC 2.7.8.5
   CDP-1,2-dihexadec-9-enoylglycerol + Glycerol 3-phosphate -> CMP + H+ + Phosphatidylglycerophosphate (dihexadec-9-enoyl, n-C16:1)  (cytosol)
   Genes: WP_066702440.1

43. Phosphatidylglycerol phosphate phosphatase (n-C16:1), EC 3.1.3.27
   H2O + Phosphatidylglycerophosphate (dihexadec-9-enoyl, n-C16:1) -> Phosphatidylglycerol (dihexadec-9-enoyl, n-C16:1) + Phosphate  (cytosol)
   Genes: WP_066705016.1

44. Acyl-(acyl carrier protein):phosphate acyltransferase (C18:0)
   H+ + Octadecanoyl-ACP (n-C18:0ACP) + Phosphate -> Acyl carrier protein + Octadecanoyl-phosphate (n-C18:0)  (cytosol)
   Genes: WP_066701779.1 or (WP_009571390.1 and WP_066701779.1)

45. Acyl-phosphate:glycerol-3-phosphate acyltransferase (C18:0)
   Glycerol 3-phosphate + Octadecanoyl-phosphate (n-C18:0) -> 1-octadecanoyl-sn-glycerol 3-phosphate + H+ + Phosphate  (cytosol)
   Genes: WP_066702466.1

46. 1-octadecanoyl-sn-glycerol 3-phosphate O-acyltransferase (n-C18:0), EC 2.3.1.51
   1-octadecanoyl-sn-glycerol 3-phosphate + Octadecanoyl-ACP (n-C18:0ACP) -> Acyl carrier protein + 1,2-dioctadecanoyl-sn-glycerol 3-phosphate  (cytosol)
   Genes: WP_066702566.1

47. CDP-diacylglycerol synthetase (n-C18:0), EC 2.7.7.41
   CTP + H+ + 1,2-dioctadecanoyl-sn-glycerol 3-phosphate -> CDP-1,2-dioctadecanoylglycerol + Diphosphate  (cytosol)
   Genes: WP_066709647.1

48. Phosphatidylglycerol synthase (n-C18:0), EC 2.7.8.5
   CDP-1,2-dioctadecanoylglycerol + Glycerol 3-phosphate -> CMP + H+ + Phosphatidylglycerophosphate (dioctadecanoyl, n-C18:0)  (cytosol)
   Genes: WP_066702440.1

49. Phosphatidylglycerol phosphate phosphatase (n-C18:0), EC 3.1.3.27
   H2O + Phosphatidylglycerophosphate (dioctadecanoyl, n-C18:0) -> Phosphatidylglycerol (dioctadecanoyl, n-C18:0) + Phosphate  (cytosol)
   Genes: WP_066705016.1

50. Phosphatidylserine syntase (n-C18:0), EC 2.7.8.8
   CDP-1,2-dioctadecanoylglycerol + L-Serine -> CMP + H+ + Phosphatidylserine (dioctadecanoyl, n-C18:0)  (cytosol)

51. Phosphatidylserine decarboxylase (n-C18:0), EC 4.1.1.65
   H+ + Phosphatidylserine (dioctadecanoyl, n-C18:0) -> CO2 + Phosphatidylethanolamine (dioctadecanoyl, n-C18:0)  (cytosol)

52. Phosphatidate phosphatase (n-C18:0)
   H2O + 1,2-dioctadecanoyl-sn-glycerol 3-phosphate -> 1,2-Diacyl-sn-glycerol (dioctadecanoyl, n-C18:0) + Phosphate  (cytosol)

53. Diacylglycerol kinase (n-C18:0)
   1,2-Diacyl-sn-glycerol (dioctadecanoyl, n-C18:0) + ATP -> ADP + H+ + 1,2-dioctadecanoyl-sn-glycerol 3-phosphate  (cytosol)
   Genes: WP_066701530.1 or WP_066710438.1

54. Acyl-(acyl carrier protein):phosphate acyltransferase (C18:1)
   H+ + Cis-octadec-11-enoyl-[acyl-carrier protein] (n-C18:1) + Phosphate -> Acyl carrier protein + Octadecanoyl-phosphate (n-C18:1)  (cytosol)
   Genes: WP_066701779.1 or (WP_009571390.1 and WP_066701779.1)

55. Acyl-phosphate:glycerol-3-phosphate acyltransferase (C18:1)
   Glycerol 3-phosphate + Octadecanoyl-phosphate (n-C18:1) -> 1-octadec-11-enoyl-sn-glycerol 3-phosphate + H+ + Phosphate  (cytosol)
   Genes: WP_066702466.1

56. 1-octadec-7-enoyl-sn-glycerol 3-phosphate O-acyltransferase (n-C18:1), EC 2.3.1.51
   1-octadec-11-enoyl-sn-glycerol 3-phosphate + Cis-octadec-11-enoyl-[acyl-carrier protein] (n-C18:1) -> Acyl carrier protein + 1,2-dioctadec-11-enoyl-sn-glycerol 3-phosphate  (cytosol)
   Genes: WP_066702566.1

57. CDP-diacylglycerol synthetase (n-C18:1), EC 2.7.7.41
   CTP + H+ + 1,2-dioctadec-11-enoyl-sn-glycerol 3-phosphate -> CDP-1,2-dioctadec-11-enoylglycerol + Diphosphate  (cytosol)
   Genes: WP_066709647.1

58. Phosphatidylglycerol synthase (n-C18:1), EC 2.7.8.5
   CDP-1,2-dioctadec-11-enoylglycerol + Glycerol 3-phosphate -> CMP + H+ + Phosphatidylglycerophosphate (dioctadec-11-enoyl, n-C18:1)  (cytosol)
   Genes: WP_066702440.1

59. Phosphatidylglycerol phosphate phosphatase (n-C18:1), EC 3.1.3.27
   H2O + Phosphatidylglycerophosphate (dioctadec-11-enoyl, n-C18:1) -> Phosphatidylglycerol (dioctadec-11-enoyl, n-C18:1) + Phosphate  (cytosol)
   Genes: WP_066705016.1

60. Phosphatidate phosphatase (n-C18:1)
   H2O + 1,2-dioctadec-11-enoyl-sn-glycerol 3-phosphate -> 1,2-Diacyl-sn-glycerol (dioctadec-11-enoyl, n-C18:1) + Phosphate  (cytosol)

61. Diacylglycerol kinase (n-C18:1)
   1,2-Diacyl-sn-glycerol (dioctadec-11-enoyl, n-C18:1) + ATP -> ADP + H+ + 1,2-dioctadec-11-enoyl-sn-glycerol 3-phosphate  (cytosol)
   Genes: WP_066701530.1 or WP_066710438.1

62. Diacylglycerol kinase (n-C14:1)
   1,2-Diacyl-sn-glycerol (ditetradec-7-enoyl, n-C14:1) + ATP -> ADP + H+ + 1,2-ditetradec-7-enoyl-sn-glycerol 3-phosphate  (cytosol)
   Genes: WP_066701530.1 or WP_066710438.1

63. Diacylglycerol kinase (n-C16:1)
   1,2-Diacyl-sn-glycerol (dihexadec-9-enoyl, n-C16:1) + ATP -> ADP + H+ + 1,2-dihexadec-9-enoyl-sn-glycerol 3-phosphate  (cytosol)
   Genes: WP_066701530.1 or WP_066710438.1

64. Glycerophosphodiester phosphodiesterase (Glycerophosphocholine), EC 3.1.4.46
   Sn-Glycero-3-phosphocholine + H2O -> Choline + Glycerol 3-phosphate + H+  (cytosol)
   Genes: WP_066707808.1

65. Glycerol-3-phosphate dehydrogenase (NAD), EC 1.1.1.94
   Glycerol 3-phosphate + NAD+ <-> Dihydroxyacetone phosphate + H+ + NADH  (cytosol)
   Genes: WP_066702163.1

66. Glycerol-3-phosphate dehydrogenase (NADP), EC 1.1.1.94
   Dihydroxyacetone phosphate + H+ + NADPH -> Glycerol 3-phosphate + NADP+  (cytosol)
   Genes: WP_066702163.1

67. Glycerophosphodiester phosphodiesterase (Glycerophosphoserine), EC 3.1.4.46
   Glycerophosphoserine + H2O -> Glycerol 3-phosphate + H+ + L-Serine  (cytosol)
   Genes: WP_066707808.1

68. Glycerophosphodiester phosphodiesterase (Glycerophosphoglycerol), EC 3.1.4.46
   Glycerophosphoglycerol + H2O -> Glycerol + Glycerol 3-phosphate + H+  (cytosol)
   Genes: WP_066707808.1

69. Glycerophosphodiester phosphodiesterase (Glycerophosphoinositol), EC 3.1.4.44
   Sn-Glycero-3-phospho-1-inositol + H2O -> Glycerol 3-phosphate + H+ + Myo-Inositol  (cytosol)
   Genes: WP_066707808.1

70. Lysophospholipase L2 (2-acylglycerophosphoethanolamine, n-C16:0), EC 3.1.1.5
   2-Acyl-sn-glycero-3-phosphoethanolamine (n-C16:0) + H2O -> Sn-Glycero-3-phosphoethanolamine + H+ + Hexadecanoate (n-C16:0)  (cytosol)
   Genes: WP_066705636.1

71. Glycerophosphodiester phosphodiesterase (Glycerophosphoethanolamine), EC 3.1.4.46
   Sn-Glycero-3-phosphoethanolamine + H2O -> Ethanolamine + Glycerol 3-phosphate + H+  (cytosol)
   Genes: WP_066707808.1

72. Phosphatidate phosphatase (periplasmic, n-C14:1)
   H2O + 1,2-ditetradec-7-enoyl-sn-glycerol 3-phosphate -> 1,2-Diacyl-sn-glycerol (ditetradec-7-enoyl, n-C14:1) + Phosphate  (periplasm)

73. Phosphatidate phosphatase (periplasmic, n-C16:1)
   H2O + 1,2-dihexadec-9-enoyl-sn-glycerol 3-phosphate -> 1,2-Diacyl-sn-glycerol (dihexadec-9-enoyl, n-C16:1) + Phosphate  (periplasm)

74. Phosphatidylglycerol phosphate phosphatase (periplasm, n-C14:0), EC 3.1.3.27
   H2O + Phosphatidylglycerophosphate (didodecanoyl, n-C12:0) -> Phosphatidylglycerol (didodecanoyl, n-C12:0) + Phosphate  (periplasm)
   Genes: WP_066705016.1

75. Phospholipase A2 (phosphatidylglycerol, n-C12:0) (periplasm)
   H2O + Phosphatidylglycerol (didodecanoyl, n-C12:0) -> 1-Acyl-sn-glycero-3-phosphoglycerol (n-C12:0) + Dodecanoate (n-C12:0) + H+  (periplasm)

76. Lysophospholipase L1 (2-acylglycerophosphoglycerol, n-C12:0) (periplasm)
   1-Acyl-sn-glycero-3-phosphoglycerol (n-C12:0) + H2O -> Dodecanoate (n-C12:0) + Glycerophosphoglycerol + H+  (periplasm)
   Genes: WP_081423755.1

77. Phosphatidylglycerol phosphate phosphatase (periplasm, n-C14:0)
   H2O + Phosphatidylglycerophosphate (ditetradecanoyl, n-C14:0) -> Phosphatidylglycerol (ditetradecanoyl, n-C14:0) + Phosphate  (periplasm)
   Genes: WP_066705016.1

78. Phospholipase A2 (phosphatidylglycerol, n-C14:0) (periplasm)
   H2O + Phosphatidylglycerol (ditetradecanoyl, n-C14:0) -> 1-Acyl-sn-glycero-3-phosphoglycerol (n-C14:0) + H+ + Tetradecanoate (n-C14:0)  (periplasm)

79. Lysophospholipase L1 (2-acylglycerophosphoglycerol, n-C14:0) (periplasm)
   1-Acyl-sn-glycero-3-phosphoglycerol (n-C14:0) + H2O -> Glycerophosphoglycerol + H+ + Tetradecanoate (n-C14:0)  (periplasm)
   Genes: WP_081423755.1

80. Phosphatidylglycerol phosphate phosphatase (periplasm, n-C14:1)
   H2O + Phosphatidylglycerophosphate (ditetradec-7-enoyl, n-C14:1) -> Phosphatidylglycerol (ditetradec-7-enoyl, n-C14:1) + Phosphate  (periplasm)
   Genes: WP_066705016.1

81. Phospholipase A2 (phosphatidylglycerol, n-C14:1) (periplasm)
   H2O + Phosphatidylglycerol (ditetradec-7-enoyl, n-C14:1) -> 1-Acyl-sn-glycero-3-phosphoglycerol (n-C14:1) + H+ + Tetradecenoate (n-C14:1)  (periplasm)

82. Lysophospholipase L1 (2-acylglycerophosphoglycerol, n-C14:1) (periplasm)
   1-Acyl-sn-glycero-3-phosphoglycerol (n-C14:1) + H2O -> Glycerophosphoglycerol + H+ + Tetradecenoate (n-C14:1)  (periplasm)
   Genes: WP_081423755.1

83. Phosphatidylglycerol phosphate phosphatase (periplasm, n-C16:0), EC 3.1.3.27
   H2O + Phosphatidylglycerophosphate (dihexadecanoyl, n-C16:0) -> Phosphatidylglycerol (dihexadecanoyl, n-C16:0) + Phosphate  (periplasm)
   Genes: WP_066705016.1

84. Phospholipase A2 (phosphatidylglycerol, n-C16:0) (periplasm)
   H2O + Phosphatidylglycerol (dihexadecanoyl, n-C16:0) -> 1-Acyl-sn-glycero-3-phosphoglycerol (n-C16:0) + H+ + Hexadecanoate (n-C16:0)  (periplasm)

85. Lysophospholipase L1 (2-acylglycerophosphoglycerol, n-C16:0) (periplasm)
   1-Acyl-sn-glycero-3-phosphoglycerol (n-C16:0) + H2O -> Glycerophosphoglycerol + H+ + Hexadecanoate (n-C16:0)  (periplasm)
   Genes: WP_081423755.1

86. Phosphatidylglycerol phosphate phosphatase (periplasm, n-C16:1), EC 3.1.3.27
   H2O + Phosphatidylglycerophosphate (dihexadec-9-enoyl, n-C16:1) -> Phosphatidylglycerol (dihexadec-9-enoyl, n-C16:1) + Phosphate  (periplasm)
   Genes: WP_066705016.1

87. Phospholipase A2 (phosphatidylglycerol, n-C16:1) (periplasm)
   H2O + Phosphatidylglycerol (dihexadec-9-enoyl, n-C16:1) -> 1-Acyl-sn-glycero-3-phosphoglycerol (n-C16:1) + H+ + Hexadecenoate (n-C16:1)  (periplasm)

88. Lysophospholipase L1 (2-acylglycerophosphoglycerol, n-C16:1) (periplasm)
   1-Acyl-sn-glycero-3-phosphoglycerol (n-C16:1) + H2O -> Glycerophosphoglycerol + H+ + Hexadecenoate (n-C16:1)  (periplasm)
   Genes: WP_081423755.1

89. Phosphatidylglycerol phosphate phosphatase (periplasm, n-C18:0), EC 3.1.3.27
   H2O + Phosphatidylglycerophosphate (dioctadecanoyl, n-C18:0) -> Phosphatidylglycerol (dioctadecanoyl, n-C18:0) + Phosphate  (periplasm)
   Genes: WP_066705016.1

90. Phospholipase A2 (phosphatidylglycerol, n-C18:0) (periplasm)
   H2O + Phosphatidylglycerol (dioctadecanoyl, n-C18:0) -> 1-Acyl-sn-glycero-3-phosphoglycerol (n-C18:0) + H+ + Octadecanoate (n-C18:0)  (periplasm)

91. Lysophospholipase L1 (2-acylglycerophosphoglycerol, n-C18:0) (periplasm)
   1-Acyl-sn-glycero-3-phosphoglycerol (n-C18:0) + H2O -> Glycerophosphoglycerol + H+ + Octadecanoate (n-C18:0)  (periplasm)
   Genes: WP_081423755.1

92. Phosphatidylglycerol phosphate phosphatase (periplasm, n-C18:1), EC 3.1.3.27
   H2O + Phosphatidylglycerophosphate (dioctadec-11-enoyl, n-C18:1) -> Phosphatidylglycerol (dioctadec-11-enoyl, n-C18:1) + Phosphate  (periplasm)
   Genes: WP_066705016.1

93. Phospholipase A2 (phosphatidylglycerol, n-C18:1) (periplasm)
   H2O + Phosphatidylglycerol (dioctadec-11-enoyl, n-C18:1) -> 1-Acyl-sn-glycero-3-phosphoglycerol (n-C18:1) + H+ + Octadecenoate (n-C18:1)  (periplasm)

94. Lysophospholipase L1 (2-acylglycerophosphoglycerol, n-C18:1) (periplasm)
   1-Acyl-sn-glycero-3-phosphoglycerol (n-C18:1) + H2O -> Glycerophosphoglycerol + H+ + Octadecenoate (n-C18:1)  (periplasm)
   Genes: WP_081423755.1

95. Phospholipase A1 (phosphatidylethanolamine, n-C14:0) (periplasm)
   H2O + Phosphatidylethanolamine (ditetradecanoyl, n-C14:0) -> 2-Acyl-sn-glycero-3-phosphoethanolamine (n-C14:0) + H+ + Tetradecanoate (n-C14:0)  (periplasm)

96. Phospholipase A1 (phosphatidylethanolamine, n-C16:0) (periplasm), EC 3.1.1.32
   H2O + Phosphatidylethanolamine (dihexadecanoyl, n-C16:0) -> 2-Acyl-sn-glycero-3-phosphoethanolamine (n-C16:0) + H+ + Hexadecanoate (n-C16:0)  (periplasm)

97. Phospholipase A1 (phosphatidylethanolamine, n-C16:1) (periplasm)
   H2O + Phosphatidylethanolamine (dihexadec-9enoyl, n-C16:1) -> 2-Acyl-sn-glycero-3-phosphoethanolamine (n-C16:1) + H+ + Hexadecenoate (n-C16:1)  (periplasm)

98. Phospholipase A1 (phosphatidylethanolamine, n-C18:1) (periplasm)
   H2O + Phosphatidylethanolamine (dioctadec-11-enoyl, n-C18:1) -> 2-Acyl-sn-glycero-3-phosphoethanolamine (n-C18:1) + H+ + Octadecenoate (n-C18:1)  (periplasm)

99. Phospholipase A2 (phosphatidate, n-C12:0) (periplasm), EC 3.1.1.4
   H2O + 1,2-didodecanoyl-sn-glycerol 3-phosphate -> 1-dodecanoyl-sn-glycerol 3-phosphate + Dodecanoate (n-C12:0) + H+  (periplasm)

100. Lysophospholipase L1 (2-acylglycerophosphotidate, n-C12:0) (periplasm), EC 3.1.1.5
   1-dodecanoyl-sn-glycerol 3-phosphate + H2O -> Dodecanoate (n-C12:0) + Glycerol 3-phosphate + H+  (periplasm)
   Genes: WP_081423755.1

101. Phospholipase A2 (phosphatidate, n-C14:0) (periplasm), EC 3.1.1.4
   H2O + 1,2-ditetradecanoyl-sn-glycerol 3-phosphate -> 1-tetradecanoyl-sn-glycerol 3-phosphate + H+ + Tetradecanoate (n-C14:0)  (periplasm)

102. Lysophospholipase L1 (2-acylglycerophosphotidate, n-C14:0) (periplasm), EC 3.1.1.5
   1-tetradecanoyl-sn-glycerol 3-phosphate + H2O -> Glycerol 3-phosphate + H+ + Tetradecanoate (n-C14:0)  (periplasm)
   Genes: WP_081423755.1

103. Phospholipase A2 (phosphatidate, n-C16:0) (periplasm), EC 3.1.1.4
   H2O + 1,2-dihexadecanoyl-sn-glycerol 3-phosphate -> 1-hexadecanoyl-sn-glycerol 3-phosphate + H+ + Hexadecanoate (n-C16:0)  (periplasm)

104. Lysophospholipase L1 (2-acylglycerophosphotidate, n-C16:0) (periplasm), EC 3.1.1.5
   1-hexadecanoyl-sn-glycerol 3-phosphate + H2O -> Glycerol 3-phosphate + H+ + Hexadecanoate (n-C16:0)  (periplasm)
   Genes: WP_081423755.1

105. Phospholipase A2 (phosphatidate, n-C18:0) (periplasm), EC 3.1.1.4
   H2O + 1,2-dioctadecanoyl-sn-glycerol 3-phosphate -> 1-octadecanoyl-sn-glycerol 3-phosphate + H+ + Octadecanoate (n-C18:0)  (periplasm)

106. Lysophospholipase L1 (2-acylglycerophosphotidate, n-C18:0) (periplasm), EC 3.1.1.5
   1-octadecanoyl-sn-glycerol 3-phosphate + H2O -> Glycerol 3-phosphate + H+ + Octadecanoate (n-C18:0)  (periplasm)
   Genes: WP_081423755.1

107. Phospholipase A2 (phosphatidate, n-C18:1) (periplasm)
   H2O + 1,2-dioctadec-11-enoyl-sn-glycerol 3-phosphate -> 1-octadec-11-enoyl-sn-glycerol 3-phosphate + H+ + Octadecenoate (n-C18:1)  (periplasm)

108. Lysophospholipase L1 (2-acylglycerophosphotidate, n-C18:1) (periplasm)
   1-octadec-11-enoyl-sn-glycerol 3-phosphate + H2O -> Glycerol 3-phosphate + H+ + Octadecenoate (n-C18:1)  (periplasm)
   Genes: WP_081423755.1

109. Phospholipase A2 (phosphatidylethanolamine, n-C12:0) (periplasm)
   H2O + Phosphatidylethanolamine (didodecanoyl, n-C12:0) -> 1-Acyl-sn-glycero-3-phosphoethanolamine (n-C12:0) + Dodecanoate (n-C12:0) + H+  (periplasm)

110. Lysophospholipase L1 (2-acylglycerophosphoethanolamine, n-C12:0) (periplasm)
   1-Acyl-sn-glycero-3-phosphoethanolamine (n-C12:0) + H2O -> Dodecanoate (n-C12:0) + Sn-Glycero-3-phosphoethanolamine + H+  (periplasm)
   Genes: WP_081423755.1

111. Phospholipase A2 (phosphatidylethanolamine, n-C18:0) (periplasm)
   H2O + Phosphatidylethanolamine (dioctadecanoyl, n-C18:0) -> 1-Acyl-sn-glycero-3-phosphoethanolamine (n-C18:0) + H+ + Octadecanoate (n-C18:0)  (periplasm)

112. Lysophospholipase L1 (2-acylglycerophosphoethanolamine, n-C18:0) (periplasm)
   1-Acyl-sn-glycero-3-phosphoethanolamine (n-C18:0) + H2O -> Sn-Glycero-3-phosphoethanolamine + H+ + Octadecanoate (n-C18:0)  (periplasm)
   Genes: WP_081423755.1

Subsystem: Glycerophospholipid metabolism